Organism: Streptomyces puniciscabiei. Proteins placed by automatic annotation (unreviewed entries).

Member. Genes: FB563_5467 (A0A542UMP3)
  1,2-di-(9Z-octadecenoyl)-sn-glycero-3-cytidine-5'-diphosphate + 1D-myo-inositol 3-phosphate = 1,2-di-(9Z-octadecenoyl)-sn-glycero-3-phospho-(1D-myo-inositol-3-phosphate) + CMP + H(+) [RHEA:61216]
  a CDP-1,2-diacyl-sn-glycerol + 1D-myo-inositol 3-phosphate = a 1,2-diacyl-sn-glycero-3-phospho-(1D-myo-inositol-3-phosphate) + CMP + H(+) [RHEA:60504]

Pathway: phosphatidylinositol phosphate biosynthesis (phospholipid metabolism) in Streptomyces puniciscabiei.
